A KEGG organism pathway
Organism: Agromyces intestinalis (Prokaryotes > Bacteria > Actinomycetota > Agromyces)
Projected from a reference pathway through KEGG orthologs, so not all of it need apply to this organism.
Only part of this genome's gene assignments is listed here.

## Reaction sequence 1
1) Glycine + Lipoylprotein <=> [Protein]-S8-aminomethyldihydrolipoyllysine + CO2 (R03425, EC 1.4.4.2). Catalysed by glycine cleavage system P protein (glycine dehydrogenase): gcvP (FLP10_14640).
2) [Protein]-S8-aminomethyldihydrolipoyllysine + Tetrahydrofolate <=> Dihydrolipoylprotein + 5,10-Methylenetetrahydrofolate + Ammonia (R04125, EC 2.1.2.10). Catalysed by glycine cleavage system T protein (aminomethyltransferase): gcvT (FLP10_14630).
3) Dihydrolipoylprotein => Lipoylprotein. Dihydrolipoylprotein + NAD+ <=> Lipoylprotein + NADH + H+ (R03815, EC 1.8.1.4). Catalysed by dihydrolipoyl dehydrogenase: lpdA (FLP10_00380), lpdA (FLP10_10320).
4) From the substrate of step 2: Glycine + Tetrahydrofolate => Ammonia + 5,10-Methylenetetrahydrofolate. Glycine + Tetrahydrofolate + NAD+ <=> 5,10-Methylenetetrahydrofolate + Ammonia + CO2 + NADH + H+ (R01221, EC 1.4.1.27). Catalysed by glycine cleavage system P protein (glycine dehydrogenase): gcvP; dihydrolipoyl dehydrogenase: lpdA; glycine cleavage system T protein (aminomethyltransferase): gcvT; glycine cleavage system H protein: gcvH (FLP10_14635).

## Reaction sequence 2 (genes listed for only part of it)
1) Betaine => N,N-Dimethylglycine. Reaction R13016.
2) N,N-Dimethylglycine => Sarcosine. Reaction R01564 or R01565 or R13028.
3) Sarcosine => Glycine. Sarcosine + H2O + Oxygen <=> Glycine + Formaldehyde + Hydrogen peroxide (R00610, EC 1.5.3.1). Catalysed by sarcosine oxidase: solA (FLP10_04930).
4) Glycine <=> L-Serine. 5,10-Methylenetetrahydrofolate + Glycine + H2O <=> Tetrahydrofolate + L-Serine (R00945, EC 2.1.2.1). Catalysed by glycine hydroxymethyltransferase: FLP10_13170.
5) L-Serine => Pyruvate. L-Serine <=> Pyruvate + Ammonia (R00220, EC 4.3.1.17). Catalysed by L-serine dehydratase: FLP10_13775.

## Reaction sequence 3 (genes listed for only part of it)
1) 3-Phospho-D-glycerate <=> 3-Phosphonooxypyruvate. Reaction R01513.
2) 3-Phosphonooxypyruvate <=> O-Phospho-L-serine. O-Phospho-L-serine + 2-Oxoglutarate <=> 3-Phosphonooxypyruvate + L-Glutamate (R04173, EC 2.6.1.52). Catalysed by phosphoserine aminotransferase: FLP10_13500.
3) O-Phospho-L-serine => L-Serine. O-Phospho-L-serine + H2O <=> L-Serine + Orthophosphate (R00582, EC 3.1.3.3). Catalysed by phosphoserine phosphatase: serB (FLP10_17240).

## Further reactions
* L-Aspartate => 4-Phospho-L-aspartate. ATP + L-Aspartate <=> ADP + 4-Phospho-L-aspartate (R00480, EC 2.7.2.4). Catalysed by aspartate kinase: FLP10_04080.
* L-Aspartate 4-semialdehyde => L-2,4-Diaminobutanoate. L-Glutamate + L-Aspartate 4-semialdehyde <=> 2-Oxoglutarate + L-2,4-Diaminobutanoate (R06977, EC 2.6.1.76). Catalysed by diaminobutyrate-2-oxoglutarate transaminase: ectB (FLP10_04925).
* O-Phospho-L-homoserine => L-Threonine. O-Phospho-L-homoserine + H2O <=> L-Threonine + Orthophosphate (R01466, EC 4.2.3.1). Catalysed by threonine synthase: FLP10_02725.
* L-Threonine <=> Glycine. L-Threonine <=> Glycine + Acetaldehyde (R00751, EC 4.1.2.48). Catalysed by threonine aldolase: FLP10_09780.
* Glycine <=> L-Allothreonine. L-Allothreonine <=> Glycine + Acetaldehyde (R06171, EC 4.1.2.48). Catalysed by threonine aldolase: FLP10_09780.
* L-Serine => L-Tryptophan. L-Serine + Indoleglycerol phosphate <=> L-Tryptophan + D-Glyceraldehyde 3-phosphate + H2O (R02722, EC 4.2.1.20). Catalysed by tryptophan synthase alpha chain: FLP10_16850; tryptophan synthase beta chain: trpB (FLP10_16845).

The pathway described above: Glycine, serine and threonine metabolism - Agromyces intestinalis
KEGG pathway ail00260
Class: Metabolism > Amino acid metabolism

Serine is derived from 3-phospho-D-glycerate, an intermediate of glycolysis, and glycine is derived from serine. Threonine is an essential amino acid, which animals cannot synthesize. In bacteria and plants, threonine is derived from aspartate.

## Modules complete in this genome
* Glycine cleavage system (M00621)
